Organism: Schistosoma mattheei. Proteins placed by automatic annotation (unreviewed entries).

Sub-pathway: creatine from L-arginine and glycine
Step 1 of 2: glycine amidinotransferase (EC 2.1.4.1). Genes: SMTD_LOCUS5000 (A0A183NSB4)
  L-arginine + glycine = guanidinoacetate + L-ornithine [RHEA:13201]

Pathway: creatine biosynthesis (amine and polyamine biosynthesis) in Schistosoma mattheei.
